# Cellular respiration > tricarboxylic acid cycle

Organism: Physcomitrium patens
Source: MapMan bin assignment (PLAZA 5.0)

Cellular respiration > tricarboxylic acid cycle > citrate synthase (2):
LOC112290662, Pp3c1_40030

Cellular respiration > tricarboxylic acid cycle > aconitase (4):
LOC112292378, LOC112279919, LOC112286643, LOC112292402

Cellular respiration > tricarboxylic acid cycle > isocitrate dehydrogenase heterodimer (5):
LOC112273012 LOC112276969 LOC112286085 LOC112286491 LOC112292348

Cellular respiration > tricarboxylic acid cycle > 2-oxoglutarate dehydrogenase complex (6):
- LOC112275989 (uncharacterized LOC112275989)
- LOC112282336 (dihydrolipoyllysine-residue succinyltransferase component of 2-oxoglutarate dehydrogenase complex 2, mitochondrial)
- LOC112283553 (uncharacterized LOC112283553)
- LOC112283994 (2-oxoglutarate dehydrogenase, mitochondrial)
- LOC112294508 (dihydrolipoyl dehydrogenase, mitochondrial)
- Pp3c7_22120

Cellular respiration > tricarboxylic acid cycle > succinyl-CoA ligase heterodimer (4):
- LOC112273605 (succinate--CoA ligase [ADP-forming] subunit beta, mitochondrial)
- LOC112287756 (succinate--CoA ligase [ADP-forming] subunit alpha, mitochondrial)
- LOC112291887 (succinate--CoA ligase [ADP-forming] subunit alpha, mitochondrial)
- Pp3c6_7570

Cellular respiration > tricarboxylic acid cycle > succinate dehydrogenase complex (10):
LOC112274390 LOC112278452 LOC112283658 LOC112285007 LOC112276206 LOC112289680 LOC112284870 LOC112290249 LOC112293751 Pp3c1_3190

Cellular respiration > tricarboxylic acid cycle > fumarase (2):
- LOC112273038 (fumarate hydratase 1, mitochondrial)
- LOC112276185 (fumarate hydratase 1, mitochondrial)

Cellular respiration > tricarboxylic acid cycle > mitochondrial NAD-dependent malate dehydrogenase (2):
- LOC112280991 (malate dehydrogenase, mitochondrial)
- LOC112290003 (malate dehydrogenase, mitochondrial)

Cellular respiration > tricarboxylic acid cycle > mitochondrial NAD-dependent malic enzyme (1):
- LOC112288778 (NAD-dependent malic enzyme, mitochondrial)

Identifier: 2.3
Parent bin: Cellular respiration
Child terms with annotated genes: Cellular respiration > tricarboxylic acid cycle > citrate synthase (2); Cellular respiration > tricarboxylic acid cycle > aconitase (4); Cellular respiration > tricarboxylic acid cycle > isocitrate dehydrogenase heterodimer (5); Cellular respiration > tricarboxylic acid cycle > 2-oxoglutarate dehydrogenase complex (6); Cellular respiration > tricarboxylic acid cycle > succinyl-CoA ligase heterodimer (4); Cellular respiration > tricarboxylic acid cycle > succinate dehydrogenase complex (10); Cellular respiration > tricarboxylic acid cycle > fumarase (2); Cellular respiration > tricarboxylic acid cycle > mitochondrial NAD-dependent malate dehydrogenase (2); Cellular respiration > tricarboxylic acid cycle > mitochondrial NAD-dependent malic enzyme (1)
